# RNA biosynthesis > transcriptional regulation > MYB  transcription factor superfamily > transcription factor (REVEILLE)

Organism: Oryza sativa ssp. japonica
Source: MapMan bin assignment (PLAZA 5.0)

Genes assigned to this bin (9):
- LOC4324082 (protein REVEILLE 8)
- LOC4330349 (protein REVEILLE 1)
- LOC4336779 (uncharacterized LOC4336779)
- LOC4339863 (protein REVEILLE 6)
- LOC4341799 (protein REVEILLE 6)
- LOC4342135 (protein REVEILLE 1)
- LOC4344703 (protein LHY)
- LOC9266268 (protein REVEILLE 8)
- LOC9272080 (protein REVEILLE 6)

Identifier: 15.5.2.4
Parent bin: RNA biosynthesis > transcriptional regulation > MYB  transcription factor superfamily
